One subsystem of 679663.3 (emmamglass/ProbioticsAndWomensHealth), a genome-scale metabolic model of Corynebacterium canis: 7 reactions and 3 genes.
The model file names no subsystems; reactions are grouped by the subsystem or pathway that their identifiers have in BiGG, VMH, KEGG or MetaCyc, so a group may be only a fragment of its pathway.
Identifiers like dpg:DESPIGER_0862 are KEGG genes, often of other species, which seem to stand in for this genome's matching genes.

- 5-Fluoromuconolactone + H2O <-> F- + 2 H+ + Maleylacetate in the cytosol. 5-fluoromuconolactone lactonohydrolase (EC 3.1.1.45), encoded by dpg:DESPIGER_0862 or llu:AKJ09_01258.
- 4-Fluoromuconolactone + H2O <-> 2 H+ + F- + Maleylacetate in the cytosol. 4-fluoromuconolactone lactonohydrolase (EC 3.1.1.45), encoded by dpg:DESPIGER_0862 or llu:AKJ09_01258.
- 4-Fluorobenzoate + NADH + O2 + H+ <-> 4-Fluorocyclohexadiene-cis,cis-1,2-diol-1-carboxylate + NAD in the cytosol. 4-fluorobenzoate,NADH:oxygen oxidoreductase (1,2-hydroxylating) (EC 1.14.12.10), encoded by dtm:BJL86_1203.
- 2-Fluorobenzoate + NADH + O2 + H+ <-> 2-Fluorocyclohexadiene-cis,cis-1,2-diol-1-carboxylate + NAD in the cytosol. 2-fluorobenzoate,NADH:oxygen oxidoreductase (1,2-hydroxylating) (EC 1.14.12.10), encoded by dtm:BJL86_1203.
- 3-Fluorobenzoate + NADH + O2 + H+ <-> 3-Fluorocyclohexadiene-cis,cis-1,2-diol-1-carboxylate + NAD in the cytosol. 3-fluorobenzoate,NADH:oxygen oxidoreductase (1,2-hydroxylating) (EC 1.14.12.10), encoded by dtm:BJL86_1203.
- NADH + O2 + H+ + 2-Fluorobenzoate <-> 6-Fluorocyclohexadiene-cis,cis-1,2-diol-1-carboxylate + NAD in the cytosol. 2-fluorobenzoate,NADH:oxygen oxidoreductase (1,2-hydroxylating) (EC 1.14.12.10), encoded by dtm:BJL86_1203.
- NADH + O2 + H+ + 3-Fluorobenzoate <-> 5-Fluorocyclohexadiene-cis,cis-1,2-diol-1-carboxylate + NAD in the cytosol. 3-fluorobenzoate,NADH:oxygen oxidoreductase (1,2-hydroxylating) (EC 1.14.12.10), encoded by dtm:BJL86_1203.

Genes: dpg:DESPIGER_0862, llu:AKJ09_01258, dtm:BJL86_1203

Subsystem: Fluorobenzoate degradation